Urea degradation in Reinekea blandensis MED297

Class: Nitrogen metabolism. Proteins placed by automatic annotation (unreviewed entries).

Sub-pathway: CO(2) and NH(3) from urea (urease route)
Step 1 of 1: urease (EC 3.5.1.5). Genes: ureA (MED297_01190, A4BBQ8), ureB (MED297_01195, A4BBQ9), ureC (MED297_01200, A4BBR0)
  urea + 2 H2O + H(+) = hydrogencarbonate + 2 NH4(+) [RHEA:20557]
